Tryptophan metabolism in Silanimonas lenta DSM 16282
Subsystem of AGORA2 Silanimonas lenta DSM 16282, a genome-scale metabolic model of Silanimonas lenta DSM 16282, version 2.01. It holds 17 reactions and 17 genes.

reaction | equation | compartment | EC | gene rule | PMID
5HLTDL: 5-Hydroxy-L-Tryptophan Decarboxy-Lyase | 5-hydroxy-L-tryptophan + H+ => CO2 + Serotonin | cytosol | 4.1.1.28 | g.207277.CDS.2161 | -
5HXKYNDCL: 5-Hydroxykynurenamine Decarboxy-Lyase | 5-hydroxykynurenine + H+ => 5-Hydroxykynurenamine + CO2 | cytosol | 4.1.1.28 | g.207277.CDS.2161 | -
ACACT1r: Acetyl Coenzyme A C-Acetyltransferase | 2 Acetyl-CoA <=> Acetoacetyl-CoA + CoA | cytosol | 2.3.1.9 | (g.207277.CDS.195 or g.207277.CDS.595 or g.207277.CDS.1017) or (g.207277.CDS.195 or g.207277.CDS.595 or g.207277.CDS.1017) | -
ANS: anthranilate synthase | chorismate + L-glutamine => anthranilate + L-glutamate + H+ + Pyruvate | cytosol | 4.1.3.27 | (g.207277.CDS.1919 and g.207277.CDS.1259) or g.207277.CDS.1399 | -
ANPRT: anthranilate phosphoribosyltransferase | anthranilate + 5-Phospho-alpha-D-ribose 1-diphosphate => Diphosphate + N-(5-Phospho-D-ribosyl)anthranilate | cytosol | 2.4.2.18 | g.207277.CDS.1331 | -
PRAI: phosphoribosylanthranilate isomerase | N-(5-Phospho-D-ribosyl)anthranilate <=> 1-(2-Carboxyphenylamino)-1-deoxy-D-ribulose 5-phosphate | cytosol | 5.3.1.24 | g.207277.CDS.1001 | -
IGPS: indole-3-glycerol-phosphate synthase | 1-(2-Carboxyphenylamino)-1-deoxy-D-ribulose 5-phosphate + H+ => C-(3-Indolyl)-glycerol 3-phosphate + CO2 + H2O | cytosol | 4.1.1.48 | g.207277.CDS.1676 | -
TRPS1: tryptophan synthase (indoleglycerol phosphate) | C-(3-Indolyl)-glycerol 3-phosphate + L-serine => Glyceraldehyde 3-phosphate + H2O + L-tryptophan | cytosol | 4.2.1.20 | (g.207277.CDS.1311 and g.207277.CDS.1717) or g.207277.CDS.143 | -
LTDCL: L-Tryptophan Decarboxy-Lyase | H+ + L-tryptophan => CO2 + Tryptamine | cytosol | 4.1.1.28 | g.207277.CDS.2161 | -
TRPO2: L-Tryptophan:Oxygen 2, 3-Oxidoreductase (Decyclizing) | O2 + L-tryptophan => N-formyl-L-kynurenine | cytosol | 1.13.11.11, 1.13.11.52 | g.207277.CDS.1575 or g.207277.CDS.1575 | -
TRPS3: tryptophan synthase (indoleglycerol phosphate) | C-(3-Indolyl)-glycerol 3-phosphate => Glyceraldehyde 3-phosphate + Indole | cytosol | 4.1.2.8, 4.2.1.20 | (g.207277.CDS.1717 and g.207277.CDS.1311) or g.207277.CDS.143 | -
TRPS2: tryptophan synthase (indole) | Indole + L-serine => H2O + L-tryptophan | cytosol | 4.2.1.122, 4.2.1.20 | (g.207277.CDS.1311 and g.207277.CDS.1717) or g.207277.CDS.143 | -
ANS2: anthranilate synthase 2 | chorismate + Ammonium => anthranilate + H2O + H+ + Pyruvate | cytosol | 4.1.3.27 | (g.207277.CDS.1919 and g.207277.CDS.1259) or g.207277.CDS.1399 | -
KYN3OX: Kynurenine 3-Monooxygenase | L-kynurenine + H+ + NADPH + O2 => H2O + 3-hydroxy-L-kynurenine + NADP+ | cytosol | 1.14.13.9 | g.207277.CDS.737 | -
HKYNH: 3-Hydroxy-L-Kynurenine Hydrolase | H2O + 3-hydroxy-L-kynurenine => 3-hydroxyanthranilate + L-alanine | cytosol | 3.7.1.3 | g.207277.CDS.604 | -
3HAO: 3-Hydroxyanthranilate 3, 4-Dioxygenase | 3-hydroxyanthranilate + O2 => cis,cis-2-amino-3-(3-oxoprop-1-enyl)but-2-enedioate + H+ | cytosol | 1.13.11.6 | g.207277.CDS.277 or g.207277.CDS.277 | -
QUILSYN: Quinolinate Synthase (Eukaryotic) | cis,cis-2-amino-3-(3-oxoprop-1-enyl)but-2-enedioate => H2O + H+ + quinolinate(2-) | cytosol | - | g.207277.CDS.277 | -

Genes: g.207277.CDS.277, g.207277.CDS.2161, g.207277.CDS.195, g.207277.CDS.595, g.207277.CDS.1017, g.207277.CDS.1331, g.207277.CDS.1919, g.207277.CDS.1259, g.207277.CDS.1399, g.207277.CDS.604, g.207277.CDS.1676, g.207277.CDS.737, g.207277.CDS.1001, g.207277.CDS.1575, g.207277.CDS.1311, g.207277.CDS.1717, g.207277.CDS.143